# Nucleotide metabolism > pyrimidines > salvage pathway > uridine/cytidine kinase (UCK)

Organism: Marchantia polymorpha
Source: MapMan bin assignment (PLAZA 5.0)

Genes assigned to this bin (1):
- Mapoly0101s0040

Identifier: 6.2.2.1
Parent bin: Nucleotide metabolism > pyrimidines > salvage pathway
